Organism: Gorilla gorilla gorilla. Proteins placed by automatic annotation (unreviewed entries).

Member: molybdopterin synthase (EC 2.8.1.12). Genes: MOCS2 (G3QG23)
  2 [molybdopterin-synthase sulfur-carrier protein]-C-terminal-Gly-aminoethanethioate + cyclic pyranopterin phosphate + H2O = molybdopterin + 2 [molybdopterin-synthase sulfur-carrier protein]-C-terminal Gly-Gly + 2 H(+) [RHEA:26333]
Member: molybdopterin molybdotransferase (EC 2.10.1.1); molybdopterin adenylyltransferase (EC 2.7.7.75). Genes: GPHN (G3R3Z0)
  adenylyl-molybdopterin + molybdate = Mo-molybdopterin + AMP + H(+) [RHEA:35047]
  molybdopterin + ATP + H(+) = adenylyl-molybdopterin + diphosphate [RHEA:31331]
Member: molybdopterin-synthase adenylyltransferase (EC 2.7.7.80); molybdopterin synthase sulfurtransferase (EC 2.8.1.11). Genes: MOCS3 (G3R0V0)
  [molybdopterin-synthase sulfur-carrier protein]-C-terminal Gly-Gly + ATP + H(+) = [molybdopterin-synthase sulfur-carrier protein]-C-terminal Gly-Gly-AMP + diphosphate [RHEA:43616]
  [molybdopterin-synthase sulfur-carrier protein]-C-terminal Gly-Gly-AMP + S-sulfanyl-L-cysteinyl-[cysteine desulfurase] + AH2 = [molybdopterin-synthase sulfur-carrier protein]-C-terminal-Gly-aminoethanethioate + L-cysteinyl-[cysteine desulfurase] + A + AMP + 2 H(+) [RHEA:48612]
Member: cyclic pyranopterin monophosphate synthase (EC 4.6.1.17); GTP 3',8-cyclase (EC 4.1.99.22). Genes: MOCS1 (G3R0Q1), ENSGGOG00000026977.2 (A0A2I2YTE2)
  (8S)-3',8-cyclo-7,8-dihydroguanosine 5'-triphosphate = cyclic pyranopterin phosphate + diphosphate [RHEA:49580]
  GTP + AH2 + S-adenosyl-L-methionine = (8S)-3',8-cyclo-7,8-dihydroguanosine 5'-triphosphate + 5'-deoxyadenosine + L-methionine + A + H(+) [RHEA:49576]
Other members. Genes: MOCS2 (A0A2I2YGM1), GPHN (A0A2I2YS74)

Pathway: molybdopterin biosynthesis (cofactor biosynthesis) in Gorilla gorilla gorilla.
